# External stimuli response > symbiont > lipid biosynthesis > palmitoyl-ACP thioesterase (FatM)

Organism: Selaginella moellendorffii
Source: MapMan bin assignment (PLAZA 5.0)

Genes assigned to this bin (1):
- SMO364G0464

Identifier: 26.10.3.1
Parent bin: External stimuli response > symbiont > lipid biosynthesis
